L-leucine biosynthesis in Georgenia thermotolerans

Class: Amino-acid biosynthesis. Proteins placed by automatic annotation (unreviewed entries).

Sub-pathway: L-leucine from 3-methyl-2-oxobutanoate
Step 1 of 4: 2-isopropylmalate synthase (EC 2.3.3.13). Genes: leuA (GB883_15860, A0A7J5ULG3)
  3-methyl-2-oxobutanoate + acetyl-CoA + H2O = (2S)-2-isopropylmalate + CoA + H(+) [RHEA:21524]
Step 2 of 4: 3-isopropylmalate dehydratase (EC 4.2.1.33). Genes: leuC (GB883_15510, A0A7J5ULN0), leuD (GB883_15515, A0A7J5UMM9)
  (2R,3S)-3-isopropylmalate = (2S)-2-isopropylmalate [RHEA:32287]
Step 3 of 4: 3-isopropylmalate dehydrogenase (EC 1.1.1.85). Genes: leuB (GB883_08205, A0A7J5UQJ3)
  (2R,3S)-3-isopropylmalate + NAD(+) = 4-methyl-2-oxopentanoate + CO2 + NADH [RHEA:32271]
Step 4 of 4: branched-chain-amino-acid transaminase (EC 2.6.1.42). Genes: GB883_08210 (A0A7J5UQ91)
  L-valine + 2-oxoglutarate = 3-methyl-2-oxobutanoate + L-glutamate [RHEA:24813]
  L-isoleucine + 2-oxoglutarate = (S)-3-methyl-2-oxopentanoate + L-glutamate [RHEA:24801]
  L-leucine + 2-oxoglutarate = 4-methyl-2-oxopentanoate + L-glutamate [RHEA:18321]
